Pathway: Drug metabolism - other enzymes - Fictibacillus tiangongensis JL2B1089
KEGG pathway ftgc00983
Organism: Fictibacillus tiangongensis JL2B1089
Projected from a reference pathway through KEGG orthologs, so not all of it need apply to this organism.
Only part of this genome's gene assignments is listed here.
Class: Metabolism > Xenobiotics biodegradation and metabolism

## Reactions
- 6-Methylmercaptopurine => 6-Methylthiopurine 5'-monophosphate ribonucleotide. 6-Methylmercaptopurine + 5-Phospho-alpha-D-ribose 1-diphosphate <=> 6-Methylthiopurine 5'-monophosphate ribonucleotide + Diphosphate (R08238, EC 2.4.2.8). Catalysed by hypoxanthine phosphoribosyltransferase: hpt (ACNJYY_00390).
- Mercaptopurine (INN) => 6-Thioinosine-5'-monophosphate. 6-Mercaptopurine + 5-Phospho-alpha-D-ribose 1-diphosphate <=> 6-Thioinosine-5'-monophosphate + Diphosphate (R08237, EC 2.4.2.8). Catalysed by hypoxanthine phosphoribosyltransferase: hpt.
- 6-Thioxanthine 5'-monophosphate => 6-Thioguanosine monophosphate. 6-Thioxanthine 5'-monophosphate + ATP + L-Glutamine + H2O <=> 6-Thioguanosine monophosphate + AMP + Diphosphate + L-Glutamate (R08244, EC 6.3.5.2). Catalysed by GMP synthase (glutamine-hydrolysing): guaA (ACNJYY_01940).
- Tioguanine (INN) => 6-Thioguanosine monophosphate. Thioguanine + 5-Phospho-alpha-D-ribose 1-diphosphate <=> 6-Thioguanosine monophosphate + Diphosphate (R08245, EC 2.4.2.8). Catalysed by hypoxanthine phosphoribosyltransferase: hpt.
